AMP biosynthesis via de novo pathway in Micromonospora yangpuensis

Class: Purine metabolism. Proteins placed by automatic annotation (unreviewed entries).

Sub-pathway: AMP from IMP
Step 1 of 2: adenylosuccinate synthase (EC 6.3.4.4). Genes: purA (GA0070617_0322, A0A1C6TXS3), purA (GA0070617_0313, A0A1C6TY44)
  IMP + L-aspartate + GTP = N(6)-(1,2-dicarboxyethyl)-AMP + GDP + phosphate + 2 H(+) [RHEA:15753]
Step 2 of 2: adenylosuccinate lyase (EC 4.3.2.2). Genes: GA0070617_0348 (A0A1C6TXZ8), GA0070617_2165 (A0A1C6UFJ4)
  (2S)-2-[5-amino-1-(5-phospho-beta-D-ribosyl)imidazole-4-carboxamido]succinate = 5-amino-1-(5-phospho-beta-D-ribosyl)imidazole-4-carboxamide + fumarate [RHEA:23920]
  N(6)-(1,2-dicarboxyethyl)-AMP = fumarate + AMP [RHEA:16853]
